A KEGG organism pathway
Organism: Phreatobacter aquaticus (Prokaryotes > Bacteria > Alphaproteobacteria > Phreatobacter)
Projected from a reference pathway through KEGG orthologs, so not all of it need apply to this organism.
Only part of this genome's gene assignments is listed here.

Reactions
* L-Glutamate => L-Glutamyl 5-phosphate. ATP + L-Glutamate <=> ADP + L-Glutamyl 5-phosphate (R00239, EC 2.7.2.11). Catalysed by glutamate 5-kinase: E8L99_06530.
* L-Glutamyl 5-phosphate => L-Glutamate 5-semialdehyde. L-Glutamate 5-semialdehyde + Orthophosphate + NADP+ <=> L-Glutamyl 5-phosphate + NADPH + H+ (R03313, EC 1.2.1.41). Catalysed by glutamate-5-semialdehyde dehydrogenase: E8L99_08250.

Name of this pathway: Carbapenem biosynthesis - Phreatobacter aquaticus
KEGG pathway paqt00332
Class: Metabolism > Biosynthesis of other secondary metabolites

Carbapenems are broad-spectrum beta-lactam antibiotics, which are often considered as the antibiotics of last resort. A naturally occurring carbapenem, thienamycin, was first discovered in Streptomyces cattleya. This diagram shows how a simple carbapenem, carbapenem-3-carboxylate, is synthesized from malonyl-CoA and pyrroline-5-carboxylate. For structurally complex carbapenems, such as thienamycin, olivanic acid, epi-thienamycin and carbapenems of the OA-6129 group, uncertainty remains about the mechanism and timing for the inversion of the C-5 carbapenam bridgehead, the desaturation of the C-2/C-3 bond and the attachment of the C-2 and C-6 side chains.
